Path2Models BMID000000141152: Glutathione metabolism
Organism: Shewanella sp. (strain ANA-3)
20 reactions and 44 genes.
The model assigns no subsystems; reactions are grouped by the KEGG pathway of their KEGG reaction, so a group may be only a fragment of its pathway. Arrows are two-way because the pipeline did not curate directions.

1. D-glucose-6-phosphate:NADP+ 1-oxidoreductase, EC 1.1.1.49
   H(+) + 6-O-phosphono-D-glucono-1,5-lactone + NADPH <-> NADP(+) + beta-D-glucose 6-phosphate(2-)  (intracellular)
   Genes: Shewana3_2151 or MetaCyc_GJ9K_2236_MONOMER

2. 6-phospho-D-gluconate:NADP+ 2-oxidoreductase (decarboxylating), EC 1.1.1.-, 1.1.1.44
   CO(2) + D-ribulose 5-phosphate(2-) + NADPH <-> 6-phosphonatooxy-D-gluconate + NADP(+)  (intracellular)
   Genes: Shewana3_1677 or MetaCyc_GJ9K_1755_MONOMER or MetaCyc_GJ9K_2655_MONOMER

3. Isocitrate:NADP+ oxidoreductase (decarboxylating), EC 1.1.1.42
   CO(2) + 2-oxoglutarate + NADPH <-> NADP(+) + isocitrate(3-)  (intracellular)
   Genes: Shewana3_1750 or Shewana3_2424 or Shewana3_2890

4. glutathione:NADP+ oxidoreductase, EC 1.6.4.2, 1.8.1.7
   H(+) + glutathione disulfide(2-) + NADPH <-> NADP(+) + 2 glutathione  (intracellular)
   Genes: Shewana3_4054 or MetaCyc_GJ9K_4181_MONOMER

5. glutathione:hydrogen-peroxide oxidoreductase, EC 1.11.1.9
   hydrogen peroxide + 2 glutathione <-> glutathione disulfide(2-) + 2 H2O  (intracellular)
   Genes: Shewana3_1197 or Shewana3_2875 or MetaCyc_GJ9K_2981_MONOMER

6. glutathione:lipid-hydroperoxide oxidoreductase, EC 1.11.1.12
   lipid + glutathione disulfide(2-) + 2 H2O <-> alkyl hydroperoxide + 2 glutathione  (intracellular)
   Genes: MetaCyc_GJ9K_2981_MONOMER

7. gamma-L-glutamyl-L-cysteine:glycine ligase (ADP-forming), EC 6.3.2.3
   H(+) + glutathione + ADP + phosphate <-> glycine + ATP + L-gamma-glutamyl-L-cysteinate(1-)  (intracellular)
   Genes: Shewana3_2339 or Shewana3_3445 or MetaCyc_GJ9K_1903_MONOMER or MetaCyc_GJ9K_2432_MONOMER or MetaCyc_GJ9K_3559_MONOMER

8. L-glutamate:L-cysteine gamma-ligase (ADP-forming), EC 6.3.2.2
   H(+) + L-gamma-glutamyl-L-cysteinate(1-) + ADP + phosphate <-> ATP + L-cysteine zwitterion + L-glutamate  (intracellular)
   Genes: Shewana3_3160 or MetaCyc_GJ9K_3268_MONOMER

9. L-cysteinylglycine dipeptidase, EC 3.4.11.1, 3.4.11.2, 3.4.11.23, 3.4.13.-, 3.4.13.18, 3.4.13.3
   H2O + L-cysteinylglycine <-> glycine + L-cysteine zwitterion  (intracellular)
   Genes: Shewana3_0897 or Shewana3_1779 or Shewana3_0951 or Shewana3_3006 or Shewana3_3324 or Shewana3_3402 or Shewana3_0950 or Shewana3_2491 or MetaCyc_GJ9K_975_MONOMER

10. R04951, EC 3.4.11.1, 3.4.11.2, 3.4.11.23, 3.4.13.-
   H2O + R-S-Cysteinylglycine <-> S-alkyl-L-cysteine + glycine  (intracellular)
   Genes: Shewana3_0897 or Shewana3_1779 or Shewana3_0951 or Shewana3_3006 or Shewana3_3324 or Shewana3_3402 or Shewana3_0950 or Shewana3_2491

11. (5-Glutamyl)-peptide:amino-acid 5-glutamyltransferase, EC 2.3.2.2
   H2O + R-S-Glutathione <-> H(+) + R-S-Cysteinylglycine + L-glutamate  (intracellular)
   Genes: Shewana3_2487 or Shewana3_3514

12. glutathione gamma-glutamylaminopeptidase, EC 2.3.2.2, 3.4.11.4, 3.4.19.13
   H2O + glutathione <-> L-cysteinylglycine + L-glutamate  (intracellular)
   Genes: Shewana3_2487 or Shewana3_3514

13. glutathione:L-amino-acid 5-glutamyltransferase, EC 2.3.2.2
   H(+) + an L-amino acid + glutathione <-> 5-L-glutamyl amino acid + L-cysteinylglycine  (intracellular)
   Genes: Shewana3_2487 or Shewana3_3514 or MetaCyc_GJ9K_3628_MONOMER or MetaCyc_GJ9K_2583_MONOMER

14. (5-L-Glutamyl)-L-amino-acid 5-glutamyltransferase (cyclizing), EC 2.3.2.4
   H(+) + an L-amino acid + 5-oxo-L-prolinate <-> 5-L-glutamyl amino acid  (intracellular)

15. 5-oxo-L-proline amidohydrolase (ATP-hydrolysing), EC 3.5.2.9
   2 H2O + ATP + 5-oxo-L-prolinate <-> H(+) + ADP + L-glutamate + phosphate  (intracellular)

16. RX:glutathione R-transferase, EC 2.5.1.18
   hexyl group + R-S-Glutathione <-> glutathione + RX  (intracellular)
   Genes: Shewana3_0013 or Shewana3_0755 or Shewana3_2866 or Shewana3_3519 or Shewana3_4049

17. L-ornithine carboxy-lyase (putrescine-forming), EC 4.1.1.17
   H(+) + L-ornithinium(1+) <-> putrescine + CO(2)  (intracellular)
   Genes: Shewana3_3871 or MetaCyc_GJ9K_3795_MONOMER or MetaCyc_GJ9K_3994_MONOMER

18. S-adenosylmethioninamine:putrescine 3-aminopropyltransferase, EC 2.5.1.16
   H(+) + spermidine(3+) + 5'-S-methyl-5'-thioadenosine <-> putrescine + S-adenosylmethioninaminium  (intracellular)
   Genes: Shewana3_0829 or MetaCyc_GJ9K_855_MONOMER

19. S-adenosylmethioninamine:spermidine 3-aminopropyltransferase, EC 2.5.1.16, 2.5.1.22
   H(+) + 5'-S-methyl-5'-thioadenosine + spermine(4+) <-> spermidine(3+) + S-adenosylmethioninaminium  (intracellular)
   Genes: Shewana3_0829 or MetaCyc_GJ9K_3437_MONOMER

20. S-adenosylmethioninamine:cadaverine 3-aminopropyltransferase, EC 2.5.1.16
   H(+) + 5'-S-methyl-5'-thioadenosine + aminopropylcadaverine <-> S-adenosylmethioninaminium + cadaverine  (intracellular)
   Genes: Shewana3_0829